Gut microbiome atlas model msp_0604: Pantothenate and CoA biosynthesis
Organism: Dorea sp. CAG:105 (metagenomic species pangenome msp_0604)
12 reactions.
The model file names no subsystems; reactions are grouped by the subsystem or pathway that their identifiers have in BiGG, VMH, KEGG or MetaCyc, so a group may be only a fragment of its pathway.

- 2 Pyruvate + H+ => CO2 + ALCTT in the cytosol. 2-Acetolactate pyruvate-lyase (carboxylating) (EC 2.2.1.6, 4.1.3.18), no gene assigned.
- NADPH + H+ + ALCTT => NADP + 2,3-Dihydroxy-isovalerate in the cytosol. 2,3-Dihydroxy-3-methylbutanoate:NADP+ oxidoreductase (isomerizing) (EC 1.1.1.86), no gene assigned.
- 2,3-Dihydroxy-isovalerate => H2O + 3-Methyl-2-oxobutanoate in the cytosol. 2,3-Dihydroxy-3-methylbutanoate hydro-lyase (EC 4.2.1.9), no gene assigned.
- NADPH + H+ + 2-Dehydropantoate => NADP + Pantoate in the cytosol. (R)-Pantoate:NADP+ 2-oxidoreductase (EC 1.1.1.169), no gene assigned.
- ATP + Pantetheine => ADP + Phosphopantetheine in the cytosol. ATP:pantothenate 4'-phosphotransferase (EC 2.7.1.33, 2.7.1.34), no gene assigned.
- ATP + Phosphopantetheine <=> PPi + Dephospho-CoA in the cytosol. ATP:pantetheine-4'-phosphate adenylyltransferase (EC 2.7.7.3), no gene assigned.
- ATP + Dephospho-CoA => ADP + CoA in the cytosol. ATP:dephospho-CoA 3'-phosphotransferase (EC 2.7.1.24), no gene assigned.
- ATP + N-Pantothenoylcysteine <=> ADP + (R)-4'-Phosphopantothenoyl-L-cysteine in the cytosol. ATP:pantothenate 4'-phosphotransferase (EC 2.7.1.33), no gene assigned.
- H+ + (R)-4'-Phosphopantothenoyl-L-cysteine => CO2 + Phosphopantetheine in the cytosol. N-[(R)-4'-Phosphopantothenoyl]-L-cysteine carboxy-lyase (EC 4.1.1.36), no gene assigned.
- CoA + apo-ACP => Adenosine 3-5-bisphosphate + ACP in the cytosol. CoA:apo-[acyl-carrier-protein] pantetheinephosphotransferase (EC 2.7.8.7), no gene assigned.
- ATP + PAN => ADP + 4-phosphopantothenate in the cytosol. ATP:pantothenate 4'-phosphotransferase (EC 2.7.1.33), no gene assigned.
- CTP + L-Cysteine + 4-phosphopantothenate => PPi + CMP + (R)-4'-Phosphopantothenoyl-L-cysteine in the cytosol. phosphopantothenate-cysteine ligase (EC 6.3.2.5), no gene assigned.